Organism: Homo sapiens

Components:
1. PPM1G (Protein phosphatase 1G, UniProt O15355)
2. RBP1 (Retinol-binding protein 1, UniProt P09455)
3. H2AZ1 (Histone H2A.Z, UniProt P0C0S5)
4. MCM4 (DNA replication licensing factor MCM4, UniProt P33991)
5. MCM2 (DNA replication licensing factor MCM2, UniProt P49736)
6. H2BC4 (Histone H2B type 1-C/E/F/G/I, UniProt P62807)
7. SSRP1 (FACT complex subunit SSRP1, UniProt Q08945)
8. MCM6 (DNA replication licensing factor MCM6, UniProt Q14566)
9. ARID5B (AT-rich interactive domain-containing protein 5B, UniProt Q14865)
10. GON4L (GON-4-like protein, UniProt Q3T8J9)
11. HDIP1 (UPF0547 protein C16orf87, UniProt Q6PH81)
12. MIER3 (Mesoderm induction early response protein 3, UniProt Q7Z3K6)
13. MIER1 (Mesoderm induction early response protein 1, UniProt Q8N108)
14. H2BC26 (Histone H2B type 3-B, UniProt Q8N257)
15. BAHD1 (Bromo adjacent homology domain-containing 1 protein, UniProt Q8TBE0)
16. H2BC1 (Histone H2B type 1-A, UniProt Q96A08)
17. TONSL (Tonsoku-like protein, UniProt Q96HA7)
18. CRAMP1 (Protein cramped-like, UniProt Q96RY5)
19. H2BC13 (Histone H2B type 1-L, UniProt Q99880)
20. H2AJ (Histone H2A.J, UniProt Q9BTM1)
21. ANP32E (Acidic leucine-rich nuclear phosphoprotein 32 family member E, UniProt Q9BTT0)
22. MACROH2A2 (Core histone macro-H2A.2, UniProt Q9P0M6)
23. CDYL (Chromodomain Y-like protein, UniProt Q9Y232)

hu.MAP: huMAP3_09466.1
Evidence: machine learning method evidence used in automatic assertion (ECO:0008004)

Complex: Predicted complex ANP32E-ARID5B-BAHD1-CDYL and others
Complex Portal accession: CPX-24489